A KEGG organism pathway
Organism: Amygdalobacter indicium (Prokaryotes > Bacteria > Clostridia > Amygdalobacter)
The steps and any description are KEGG's general ones. This genome's genes are matched to them by orthology.
Only part of this genome's gene assignments is listed here.

Reactions:
  Carbamoyl phosphate => Carbamate. ATP + Carbamate <=> ADP + Carbamoyl phosphate (R01395, EC 2.7.2.2). Catalysed by carbamate kinase: arcC (PYS61_03930).
  Ammonia => L-Glutamine. ATP + L-Glutamate + Ammonia <=> ADP + Orthophosphate + L-Glutamine (R00253, EC 6.3.1.2). Catalysed by glutamine synthetase: glnA (PYS61_06155).

This pathway is Nitrogen metabolism - Amygdalobacter indicium.
KEGG pathway aim00910
Class: Metabolism > Energy metabolism
